Organism: Vitis vinifera. Proteins placed by automatic annotation (unreviewed entries).

Sub-pathway: sucrose from D-fructose 6-phosphate and UDP-alpha-D-glucose
Step 1 of 2: sucrose-phosphate synthase (EC 2.4.1.14). Genes: VIT_18s0089g00410 (F6GW11), VIT_05s0029g01140 (F6GWJ5), VIT_04s0008g05730 (F6H3I4), VIT_11s0118g00200 (F6HCG2), Q5EEP9
  beta-D-fructose 6-phosphate + UDP-alpha-D-glucose = sucrose 6(F)-phosphate + UDP + H(+) [RHEA:22172]
Step 2 of 2: sucrose-phosphate phosphatase (EC 3.1.3.24). Genes: VIT_08s0032g00840 (A5BUI1), VIT_12s0055g00840 (D7STC8)
  sucrose 6(F)-phosphate + H2O = sucrose + phosphate [RHEA:19289]

Pathway: sucrose biosynthesis (glycan biosynthesis) in Vitis vinifera.
